Adenosylcobalamin biosynthesis in Thermoanaerobacter wiegelii Rt8.B1

Class: Cofactor biosynthesis. Proteins placed by automatic annotation (unreviewed entries).

Sub-pathway: cob(II)yrinate a,c-diamide from sirohydrochlorin (anaerobic route)
Step 10 of 10: cobyrinate a,c-diamide synthase (glutamine-hydrolyzing) (EC 6.3.5.11). Genes: cbiA (Thewi_0432, G2MW30)
  cob(II)yrinate + 2 L-glutamine + 2 ATP + 2 H2O = cob(II)yrinate a,c diamide + 2 L-glutamate + 2 ADP + 2 phosphate + 2 H(+) [RHEA:26289]

Sub-pathway: adenosylcobalamin from cob(II)yrinate a,c-diamide
Step 5 of 7: adenosylcobinamide-phosphate guanylyltransferase (EC 2.7.7.62); adenosylcobinamide kinase (EC 2.7.1.156). Genes: Thewi_0438 (G2MW35)
  adenosylcob(III)inamide phosphate + GTP + H(+) = adenosylcob(III)inamide-GDP + diphosphate [RHEA:22712]
  adenosylcob(III)inamide + GTP = adenosylcob(III)inamide phosphate + GDP + H(+) [RHEA:15765]
  adenosylcob(III)inamide + ATP = adenosylcob(III)inamide phosphate + ADP + H(+) [RHEA:15769]
Step 7 of 7: adenosylcobinamide-GDP ribazoletransferase (EC 2.7.8.26). Genes: cobS (Thewi_0439, G2MW36)
  alpha-ribazole 5'-phosphate + adenosylcob(III)inamide-GDP = adenosylcob(III)alamin 5'-phosphate + GMP + H(+) [RHEA:23560]
  alpha-ribazole + adenosylcob(III)inamide-GDP = adenosylcob(III)alamin + GMP + H(+) [RHEA:16049]

Not placed at a step:
Member: threonine-phosphate decarboxylase (EC 4.1.1.81). Genes: Thewi_0437 (G2MW34)
  O-phospho-L-threonine + H(+) = (R)-1-aminopropan-2-yl phosphate + CO2 [RHEA:11492]
Other members. Genes: cobQ (Thewi_0433, G2MW31)
